Organism: Clavibacter zhangzhiyongii. Proteins placed by automatic annotation (unreviewed entries).

Sub-pathway: acetyl-CoA from acetate
Step 1 of 2: acetate kinase (EC 2.7.2.1). Genes: ackA (H9X71_04105, A0A7L7Z449)
  acetate + ATP = acetyl phosphate + ADP [RHEA:11352]
Step 2 of 2: phosphate acetyltransferase (EC 2.3.1.8). Genes: pta (H9X71_04100, A0A7L7Z463)
  acetyl-CoA + phosphate = acetyl phosphate + CoA [RHEA:19521]

Pathway: acetyl-CoA biosynthesis (metabolic intermediate biosynthesis) in Clavibacter zhangzhiyongii.
